Organism: Vibrio anguillarum. Proteins placed by automatic annotation (unreviewed entries).

Sub-pathway: prephenate from chorismate
Step 1 of 1: chorismate mutase (EC 5.4.99.5); prephenate dehydrogenase (EC 1.3.1.12). Genes: DYL72_11025 (A0A1Q1L8N7)
  chorismate = prephenate [RHEA:13897]
  prephenate + NAD(+) = 3-(4-hydroxyphenyl)pyruvate + CO2 + NADH [RHEA:13869]
Step 1 of 1: chorismate mutase (EC 5.4.99.5); prephenate dehydratase (EC 4.2.1.51). Genes: pheA (DYL72_11065, A0A191W1W1)
  chorismate = prephenate [RHEA:13897]
  prephenate + H(+) = 3-phenylpyruvate + CO2 + H2O [RHEA:21648]

Pathway: prephenate biosynthesis (metabolic intermediate biosynthesis) in Vibrio anguillarum.
